A KEGG organism pathway
Organism: Bifidobacterium fermentum (Prokaryotes > Bacteria > Actinomycetota > Bifidobacterium)
Derived from the reference map by orthology, which does not show that the pathway is active here.

Genes
  rnc (QN062_07925): (GenBank) ribonuclease III [K03685; EC 3.1.26.3]
  orn (QN062_09365): (GenBank) oligoribonuclease [K13288; EC 3.1.-.-]

Name of this pathway: Ribosome biogenesis in eukaryotes - Bifidobacterium fermentum
KEGG pathway bfk03008
Class: Genetic Information Processing > Translation
